A KEGG organism pathway
Organism: Thermoanaerobacterium saccharolyticum (Prokaryotes > Bacteria > Clostridia > Thermoanaerobacterium)
Derived from the reference map by orthology, which does not show that the pathway is active here.

Reaction sequence 1:
1) Acetyl-CoA <=> Acetyl phosphate. Acetyl-CoA + Orthophosphate <=> CoA + Acetyl phosphate (R00230, EC 2.3.1.8). Catalysed by phosphate acetyltransferase: Tsac_1744.
2) Acetyl phosphate <=> Acetate. ATP + Acetate <=> ADP + Acetyl phosphate (R00315, EC 2.7.2.1). Catalysed by acetate kinase: Tsac_1745.

Further reactions:
- L-Glutamate => 2-Oxoglutarate. L-Glutamate + NAD+ + H2O <=> 2-Oxoglutarate + Ammonia + NADH + H+ (R00243, EC 1.4.1.2). Catalysed by glutamate dehydrogenase: Tsac_2172.
- L-Alanine <=> Pyruvate. L-Alanine + NAD+ + H2O <=> Pyruvate + Ammonia + NADH + H+ (R00396, EC 1.4.1.1). Catalysed by alanine dehydrogenase: Tsac_2175, Tsac_2232.

Name of this pathway: Taurine and hypotaurine metabolism - Thermoanaerobacterium saccharolyticum
KEGG pathway tsh00430
Class: Metabolism > Metabolism of other amino acids

Modules complete in this genome:
- Phosphate acetyltransferase-acetate kinase pathway, acetyl-CoA => acetate (M00579)
